EMBL GEMs Salinispira pacifica L21 RPul D2: Alanine and Aspartate Metabolism
Organism: Salinispira pacifica L21 RPul D2
7 reactions and 9 genes.
The model file names no subsystems; reactions are grouped by the subsystem or pathway that their identifiers have in BiGG, VMH, KEGG or MetaCyc, so a group may be only a fragment of its pathway.

1. Alanine racemase (ALAR), EC 5.1.1.1
   L-Alanine <=> D-Alanine  (cytosol)
   Genes: WP_081719380.1

2. L-alanine transaminase (ALATA_L), EC 2.6.1.2
   2-Oxoglutarate + L-Alanine <=> L-Glutamate + Pyruvate  (cytosol)
   Genes: WP_024267718.1

3. Aspartate transaminase (ASPTA), EC 2.6.1.1
   2-Oxoglutarate + L-Aspartate <=> L-Glutamate + Oxaloacetate  (cytosol)
   Genes: WP_024267305.1 or WP_041401439.1

4. Aspartate semialdehyde dehydrogenase  irreversible (ASADi), EC 1.2.1.11
   4-Phospho-L-aspartate + H+ + NADPH => L-Aspartate 4-semialdehyde + NADP+ + Phosphate  (cytosol)
   Genes: WP_024267276.1

5. L-asparaginase (ASNN), EC 3.5.1.38
   L-Asparagine + H2O => L-Aspartate + Ammonium  (cytosol)
   Genes: WP_024268022.1

6. L-aspartate oxidase (ASPO1), EC 1.4.3.2
   L-Aspartate + H2O + O2 => Hydrogen peroxide + Ammonium + Oxaloacetate  (cytosol)
   Genes: WP_053335613.1

7. L-aspartase (ASPT), EC 4.3.1.1
   L-Aspartate => Fumarate + Ammonium  (cytosol)
   Genes: WP_024269112.1 or WP_081719556.1

Genes: WP_081719380.1, WP_024267718.1, WP_024267276.1, WP_024268022.1, WP_053335613.1, WP_024269112.1, WP_081719556.1, WP_024267305.1, WP_041401439.1